Organism: Desulfosarcina widdelii. Proteins placed by automatic annotation (unreviewed entries).

Sub-pathway: 5-aminolevulinate from L-glutamyl-tRNA(Glu)
Step 1 of 2: glutamyl-tRNA reductase (EC 1.2.1.70). Genes: hemA (DSCW_39590, A0A5K7Z3E4)
  (S)-4-amino-5-oxopentanoate + tRNA(Glu) + NADP(+) = L-glutamyl-tRNA(Glu) + NADPH + H(+) [RHEA:12344]
Step 2 of 2: glutamate-1-semialdehyde 2,1-aminomutase (EC 5.4.3.8). Genes: hemL2 (DSCW_00110, A0A5K7Z282)
  (S)-4-amino-5-oxopentanoate = 5-aminolevulinate [RHEA:14265]

Sub-pathway: coproporphyrinogen-III from 5-aminolevulinate
Step 1 of 4: porphobilinogen synthase (EC 4.2.1.24). Genes: hemB (DSCW_66740, A0A5K7ZQB7)
  2 5-aminolevulinate = porphobilinogen + 2 H2O + H(+) [RHEA:24064]
Step 2 of 4: hydroxymethylbilane synthase (EC 2.5.1.61). Genes: hemC (DSCW_64470, A0A5K7ZDY0)
  4 porphobilinogen + H2O = hydroxymethylbilane + 4 NH4(+) [RHEA:13185]

Pathway: protoporphyrin-IX biosynthesis (porphyrin-containing compound metabolism) in Desulfosarcina widdelii.
